Organism: Picathartes gymnocephalus. Proteins placed by automatic annotation (unreviewed entries).

Sub-pathway: phosphatidylglycerol from CDP-diacylglycerol
Step 1 of 2: CDP-diacylglycerol--glycerol-3-phosphate 1-phosphatidyltransferase (EC 2.7.8.5). Genes: Pgs1 (PICGYM_R08660, A0A851B7J2)
  a CDP-1,2-diacyl-sn-glycerol + sn-glycerol 3-phosphate = a 1,2-diacyl-sn-glycero-3-phospho-(1'-sn-glycero-3'-phosphate) + CMP + H(+) [RHEA:12593]

Pathway: phosphatidylglycerol biosynthesis (phospholipid metabolism) in Picathartes gymnocephalus.
